# Aminoacyl-tRNA biosynthesis - Planococcus donghaensis
KEGG pathway pdg00970
Organism: Planococcus donghaensis (Prokaryotes > Bacteria > Bacilli > Planococcus)
Derived from the reference map by orthology, which does not show that the pathway is active here.
Class: Genetic Information Processing > Translation

Reactions
L-Tyrosine => L-Tyrosyl-tRNA(Tyr). ATP + L-Tyrosine + tRNA(Tyr) <=> AMP + Diphosphate + L-Tyrosyl-tRNA(Tyr) (R02918, EC 6.1.1.1). Catalysed by tyrosyl-tRNA synthetase: BCM40_10110.
L-Alanine => L-Alanyl-tRNA. ATP + L-Alanine + tRNA(Ala) <=> AMP + Diphosphate + L-Alanyl-tRNA (R03038, EC 6.1.1.7). Catalysed by alanyl-tRNA synthetase: BCM40_02680, BCM40_09290.
L-Arginine => L-Arginyl-tRNA(Arg). ATP + L-Arginine + tRNA(Arg) <=> AMP + Diphosphate + L-Arginyl-tRNA(Arg) (R03646, EC 6.1.1.19). Catalysed by arginyl-tRNA synthetase: BCM40_02985.
L-Asparagine => L-Asparaginyl-tRNA(Asn). ATP + L-Asparagine + tRNA(Asn) <=> AMP + Diphosphate + L-Asparaginyl-tRNA(Asn) (R03648, EC 6.1.1.22). Catalysed by asparaginyl-tRNA synthetase: BCM40_06440.
L-Asparaginyl-tRNA(Asn) => L-Aspartyl-tRNA(Asn). L-Asparaginyl-tRNA(Asn) + L-Glutamate + Orthophosphate + ADP <=> L-Aspartyl-tRNA(Asn) + L-Glutamine + ATP + H2O (R04212, EC 6.3.5.6). Catalysed by aspartyl-tRNA(Asn)/glutamyl-tRNA(Gln) amidotransferase subunit A: gatA (BCM40_11870); aspartyl-tRNA(Asn)/glutamyl-tRNA(Gln) amidotransferase subunit B: BCM40_11865; aspartyl-tRNA(Asn)/glutamyl-tRNA(Gln) amidotransferase subunit C: BCM40_11875.
L-Cysteine => L-Cysteinyl-tRNA(Cys). ATP + L-Cysteine + tRNA(Cys) <=> AMP + Diphosphate + L-Cysteinyl-tRNA(Cys) (R03650, EC 6.1.1.16). Catalysed by cysteinyl-tRNA synthetase: BCM40_15615.
L-Glutamate => L-Glutamyl-tRNA(Gln). ATP + L-Glutamate + tRNA(Gln) <=> AMP + Diphosphate + L-Glutamyl-tRNA(Gln) (R03651, EC 6.1.1.24). Catalysed by nondiscriminating glutamyl-tRNA synthetase: BCM40_15625.
Glutaminyl-tRNA => L-Glutamyl-tRNA(Gln). Glutaminyl-tRNA + L-Glutamate + Orthophosphate + ADP <=> L-Glutamyl-tRNA(Gln) + L-Glutamine + ATP + H2O (R03905, EC 6.3.5.7). Catalysed by aspartyl-tRNA(Asn)/glutamyl-tRNA(Gln) amidotransferase subunit A: gatA; aspartyl-tRNA(Asn)/glutamyl-tRNA(Gln) amidotransferase subunit B: BCM40_11865; aspartyl-tRNA(Asn)/glutamyl-tRNA(Gln) amidotransferase subunit C: BCM40_11875.
Glycine => Glycyl-tRNA(Gly). ATP + Glycine + tRNA(Gly) <=> AMP + Diphosphate + Glycyl-tRNA(Gly) (R03654, EC 6.1.1.14). Catalysed by glycyl-tRNA synthetase: BCM40_09065.
L-Histidine => L-Histidyl-tRNA(His). ATP + L-Histidine + tRNA(His) <=> AMP + Diphosphate + L-Histidyl-tRNA(His) (R03655, EC 6.1.1.21). Catalysed by histidyl-tRNA synthetase: BCM40_09340.
L-Isoleucine => L-Isoleucyl-tRNA(Ile). ATP + L-Isoleucine + tRNA(Ile) <=> AMP + Diphosphate + L-Isoleucyl-tRNA(Ile) (R03656, EC 6.1.1.5). Catalysed by isoleucyl-tRNA synthetase: BCM40_05425.
L-Leucine => L-Leucyl-tRNA. ATP + L-Leucine + tRNA(Leu) <=> AMP + Diphosphate + L-Leucyl-tRNA (R03657, EC 6.1.1.4). Catalysed by leucyl-tRNA synthetase: BCM40_10260.
L-Lysine => L-Lysyl-tRNA. ATP + L-Lysine + tRNA(Lys) <=> AMP + Diphosphate + L-Lysyl-tRNA (R03658, EC 6.1.1.6). Catalysed by lysyl-tRNA synthetase, class II: BCM40_15755.
L-Methionine => L-Methionyl-tRNA. ATP + L-Methionine + tRNA(Met) <=> AMP + Diphosphate + L-Methionyl-tRNA (R03659, EC 6.1.1.10). Catalysed by methionyl-tRNA synthetase: BCM40_15930.
L-Methionyl-tRNA + 10-Formyltetrahydrofolate <=> Tetrahydrofolate + N-Formylmethionyl-tRNA (R03940, EC 2.1.2.9). Catalysed by methionyl-tRNA formyltransferase: BCM40_05545.
L-Phenylalanine => L-Phenylalanyl-tRNA(Phe). ATP + L-Phenylalanine + tRNA(Phe) <=> AMP + Diphosphate + L-Phenylalanyl-tRNA(Phe) (R03660, EC 6.1.1.20). Catalysed by phenylalanyl-tRNA synthetase alpha chain: BCM40_09775; phenylalanyl-tRNA synthetase beta chain: BCM40_09770.
L-Proline => L-Prolyl-tRNA(Pro). ATP + L-Proline + tRNA(Pro) <=> AMP + Diphosphate + L-Prolyl-tRNA(Pro) (R03661, EC 6.1.1.15). Catalysed by prolyl-tRNA synthetase: BCM40_05785.
L-Serine => L-Seryl-tRNA(Ser). ATP + L-Serine + tRNA(Ser) <=> AMP + Diphosphate + L-Seryl-tRNA(Ser) (R03662, EC 6.1.1.11). Catalysed by seryl-tRNA synthetase: BCM40_16060.
L-Threonine => L-Threonyl-tRNA(Thr). ATP + L-Threonine + tRNA(Thr) <=> AMP + Diphosphate + L-Threonyl-tRNA(Thr) (R03663, EC 6.1.1.3). Catalysed by threonyl-tRNA synthetase: BCM40_09840.
L-Tryptophan => L-Tryptophanyl-tRNA(Trp). ATP + L-Tryptophan + tRNA(Trp) <=> AMP + Diphosphate + L-Tryptophanyl-tRNA(Trp) (R03664, EC 6.1.1.2). Catalysed by tryptophanyl-tRNA synthetase: BCM40_04710.
L-Valine => L-Valyl-tRNA(Val). ATP + L-Valine + tRNA(Val) <=> AMP + Diphosphate + L-Valyl-tRNA(Val) (R03665, EC 6.1.1.9). Catalysed by valyl-tRNA synthetase: BCM40_09580.
L-Aspartate => L-Aspartyl-tRNA(Asp). tRNA(Asp) + L-Aspartate + ATP <=> L-Aspartyl-tRNA(Asp) + Diphosphate + AMP (R05577, EC 6.1.1.12). Catalysed by aspartyl-tRNA synthetase: BCM40_09335.
L-Glutamate => L-Glutamyl-tRNA(Glu). tRNA(Glu) + L-Glutamate + ATP <=> L-Glutamyl-tRNA(Glu) + Diphosphate + AMP (R05578, EC 6.1.1.24). Catalysed by nondiscriminating glutamyl-tRNA synthetase: BCM40_15625.
L-Serine => L-Seryl-tRNA(Sec). ATP + L-Serine + tRNA(Sec) <=> AMP + Diphosphate + L-Seryl-tRNA(Sec) (R08218, EC 6.1.1.11). Catalysed by seryl-tRNA synthetase: BCM40_16060.

Other genes on the map
BCM40_10515: tRNA-Ala [K14218]
BCM40_11555: tRNA-Ala [K14218]
BCM40_15245: tRNA-Ala [K14218]
BCM40_15685: tRNA-Ala [K14218]
BCM40_15740: tRNA-Ala [K14218]
BCM40_16175: tRNA-Ala [K14218]
BCM40_09640: tRNA-Arg [K14219]
BCM40_10525: tRNA-Arg [K14219]
BCM40_10985: tRNA-Arg [K14219]
BCM40_13455: tRNA-Arg [K14219]
BCM40_15695: tRNA-Arg [K14219]
BCM40_10470: tRNA-Asn [K14220]
BCM40_11540: tRNA-Asn [K14220]
BCM40_13485: tRNA-Asn [K14220]
BCM40_10490: tRNA-Asp [K14221]
BCM40_11515: tRNA-Asp [K14221]
BCM40_13430: tRNA-Asp [K14221]
BCM40_13470: tRNA-Asp [K14221]
BCM40_11470: tRNA-Cys [K14222]
BCM40_11480: tRNA-Gln [K14223]
BCM40_13465: tRNA-Gln [K14223]
BCM40_15255: tRNA-Gln [K14223]
BCM40_16185: tRNA-Gln [K14223]
BCM40_10460: tRNA-Glu [K14224]
BCM40_11530: tRNA-Glu [K14224]
BCM40_13480: tRNA-Glu [K14224]
BCM40_15270: tRNA-Glu [K14224]
BCM40_16200: tRNA-Glu [K14224]
BCM40_10480: tRNA-Gly [K14225]
BCM40_10535: tRNA-Gly [K14225]
BCM40_11475: tRNA-Gly [K14225]
BCM40_13450: tRNA-Gly [K14225]
BCM40_15705: tRNA-Gly [K14225]
BCM40_11485: tRNA-His [K14226]
BCM40_11490: tRNA-His [K14226]
BCM40_10475: tRNA-Ile [K14227]
BCM40_11560: tRNA-Ile [K14227]
BCM40_15745: tRNA-Ile [K14227]
BCM40_10530: tRNA-Leu [K14228]
BCM40_10540: tRNA-Leu [K14228]
BCM40_11460: tRNA-Leu [K14228]
BCM40_11465: tRNA-Leu [K14228]
BCM40_13460: tRNA-Leu [K14228]
BCM40_15700: tRNA-Leu [K14228]
BCM40_15710: tRNA-Leu [K14228]
BCM40_10545: tRNA-Lys [K14229]
BCM40_15250: tRNA-Lys [K14229]
BCM40_15715: tRNA-Lys [K14229]
BCM40_16180: tRNA-Lys [K14229]
BCM40_10495: tRNA-Met [K14230]
BCM40_10505: tRNA-Met [K14230]
BCM40_10510: tRNA-Met [K14230]
BCM40_11520: tRNA-Met [K14230]
BCM40_13475: tRNA-Met [K14230]
BCM40_15810: tRNA-Met [K14230]
BCM40_10485: tRNA-Phe [K14231]
BCM40_11510: tRNA-Phe [K14231]
BCM40_10520: tRNA-Pro [K14232]
BCM40_15690: tRNA-Pro [K14232]
BCM40_10465: tRNA-Ser [K14233]
BCM40_10500: tRNA-Ser [K14233]
BCM40_11535: tRNA-Ser [K14233]
BCM40_16030: tRNA-Ser [K14233]
BCM40_16125: tRNA-Ser [K14233]
BCM40_10550: tRNA-Thr [K14234]
BCM40_11505: tRNA-Thr [K14234]
BCM40_15275: tRNA-Thr [K14234]
BCM40_15720: tRNA-Thr [K14234]
BCM40_16205: tRNA-Thr [K14234]
BCM40_11495: tRNA-Trp [K14235]
BCM40_11500: tRNA-Tyr [K14236]
BCM40_15260: tRNA-Tyr [K14236]
BCM40_16190: tRNA-Tyr [K14236]
BCM40_04870: tRNA-Val [K14237]
BCM40_10555: tRNA-Val [K14237]
BCM40_11525: tRNA-Val [K14237]
BCM40_15265: tRNA-Val [K14237]
BCM40_15725: tRNA-Val [K14237]
BCM40_16195: tRNA-Val [K14237]
